Arginine biosynthesis in Methanocaldococcus jannaschii DSM 2661

Genome GCF_000091665.1 (Euryarchaeota); 10 of 12 orthologous groups present.

- ArgJ, Glutamate N-acetyltransferase (ornithine transacetylase) (COG1364; EC 2.3.1.1;EC 2.3.1.35): MJ_RS00965 (WP_010869681.1, 402 aa)
  L-glutamate + acetyl-CoA = N-acetyl-L-glutamate + CoA + H(+); N(2)-acetyl-L-ornithine + L-glutamate = N-acetyl-L-glutamate + L-ornithine
- ArgB, N-acetylglutamate kinase (COG0548; EC 2.7.2.8): MJ_RS00350 (WP_012980040.1, 296 aa)
  N-acetyl-L-glutamate + ATP = N-acetyl-L-glutamyl 5-phosphate + ADP
- ArgC, N-acetyl-gamma-glutamylphosphate reductase (COG0002; EC 1.2.1.38): MJ_RS05865 (WP_010870608.1, 341 aa)
  N-acetyl-L-glutamate 5-semialdehyde + phosphate + NADP(+) = N-acetyl-L-glutamyl 5-phosphate + NADPH + H(+)
- ArgD, Acetylornithine aminotransferase (COG4992; EC 2.6.1.11;EC 2.6.1.17): MJ_RS03850 (WP_010870226.1, 398 aa)
  N(2)-acetyl-L-ornithine + 2-oxoglutarate = N-acetyl-L-glutamate 5-semialdehyde + L-glutamate; N-succinyl-(2S,6S)-2,6-diaminopimelate + 2-oxoglutarate = (S)-2-succinylamino-6-oxoheptanedioate + L-glutamate
- ArgE, Acetylornithine deacetylase (COG0624; EC 3.5.1.16): MJ_RS02410 (WP_010869956.1, 410 aa), MJ_RS08000 (WP_010871020.1, 346 aa)
  N(2)-acetyl-L-ornithine + H2O = L-ornithine + acetate
- CarA, Carbamoylphosphate synthase small subunit (COG0505; EC 6.3.5.5): MJ_RS05475 (WP_010870532.1, 354 aa)
  hydrogencarbonate + L-glutamine + 2 ATP + H2O = carbamoyl phosphate + L-glutamate + 2 ADP + phosphate + 2 H(+)
- CarB, Carbamoylphosphate synthase large subunit (COG0458; EC 6.3.5.5): MJ_RS07370 (WP_010870895.1, 482 aa), MJ_RS07390 (WP_010870898.1, 618 aa)
  hydrogencarbonate + L-glutamine + 2 ATP + H2O = carbamoyl phosphate + L-glutamate + 2 ADP + phosphate + 2 H(+)
- ArgF, Ornithine carbamoyltransferase (COG0078; EC 2.1.3.3): MJ_RS04710 (WP_010870395.1, 305 aa)
  carbamoyl phosphate + L-ornithine = L-citrulline + phosphate + H(+)
- ArgG, Argininosuccinate synthase (COG0137; EC 6.3.4.5): MJ_RS02265 (WP_010869928.1, 395 aa)
  L-citrulline + L-aspartate + ATP = 2-(N(omega)-L-arginino)succinate + AMP + diphosphate + H(+)
- ArgH, Argininosuccinate lyase (COG0165; EC 4.3.2.1): MJ_RS04220 (WP_010870298.1, 484 aa)
  2-(N(omega)-L-arginino)succinate = fumarate + L-arginine
Not found in this genome: ArgA (COG1246), ArgD (COG0160)
